Organism: Physcomitrium patens
Source: MapMan bin assignment (PLAZA 5.0)

Genes assigned to this bin (1):
- LOC112287542 (vacuolar sorting protein 39)

MapMan bin: Vesicle trafficking > post-Golgi trafficking > vesicle tethering > HOPS/CORVET tethering complexes > HOPS-specific component VPS39
Identifier: 22.3.4.9.5
Parent bin: Vesicle trafficking > post-Golgi trafficking > vesicle tethering > HOPS/CORVET tethering complexes
